Hydrogen sulfide biosynthesis in Staphylococcus shinii

Class: Sulfur metabolism. Proteins placed by automatic annotation (unreviewed entries).

Sub-pathway: sulfite from sulfate
Step 1 of 3: sulfate adenylyltransferase (EC 2.7.7.4). Genes: sat (BU112_07620, A0A418IF89)
  sulfate + ATP + H(+) = adenosine 5'-phosphosulfate + diphosphate [RHEA:18133]
Step 2 of 3: adenylyl-sulfate kinase (EC 2.7.1.25). Genes: cysC (BU112_07615, A0A418IFG2)
  adenosine 5'-phosphosulfate + ATP = 3'-phosphoadenylyl sulfate + ADP + H(+) [RHEA:24152]

Sub-pathway: hydrogen sulfide from sulfite (NADPH route)
Step 1 of 1: assimilatory sulfite reductase (NADPH) (EC 1.8.1.2). Genes: cysI (BU112_07645, A0A418IFG4)
  hydrogen sulfide + 3 NADP(+) + 3 H2O = sulfite + 3 NADPH + 4 H(+) [RHEA:13801]
